Organism: Luteimonas terrae. Proteins placed by automatic annotation (unreviewed entries).

Member: purine-nucleoside phosphorylase (EC 2.4.2.1). Genes: E2F49_04465 (A0A4R5UDV8)
  a purine D-ribonucleoside + phosphate = a purine nucleobase + alpha-D-ribose 1-phosphate [RHEA:19805]

Pathway: purine nucleoside salvage (purine metabolism) in Luteimonas terrae.
